Organism: Capsella grandiflora
Source: CgrandifloraCyc enzyme list, placed on PMN pathways by enzyme name (computationally predicted pathway/genome database)

Reaction steps:
1. H+ + sulfate + ATP => adenosine 5'-phosphosulfate + diphosphate (EC 2.7.7.4)
   enzyme: sulfate adenylyltransferase, encoded by Cagra.1189s0061, Cagra.1961s0015, Cagra.3691s0005, Cagra.2954s0002
2. adenosine 5'-phosphosulfate + ATP => H+ + 3'-phosphoadenylyl-sulfate + ADP (EC 2.7.1.25)
   enzyme: adenylyl-sulfate kinase, encoded by Cagra.0342s0040, Cagra.9228s0002, Cagra.5414s0020, Cagra.2026s0017

Genes (8): Cagra.1189s0061, Cagra.1961s0015, Cagra.3691s0005, Cagra.2954s0002, Cagra.0342s0040, Cagra.9228s0002, Cagra.5414s0020, Cagra.2026s0017

The pathway described above is: sulfate activation for sulfonation

Identifier: PWY-5340
Synonyms: sulfation pathway
Pathway class: Sulfur Compound Metabolism; Metabolite Activation
Evidence in the reference record: experimental

Summary (from the reference record of this pathway):
General Background The sulfonation of biological compounds (sulfoconjugation) is a fundamental metabolic process, in which a sulfate group is added to an oxygen moiety to form a sulfate ester bond. The sulfonation of biomolecules occurs widely and results in a dramatic change in the physicochemical property of the sulfonated compounds. Sulfonated macromolecules such as a glycosaminoglycan, heparin or a glucosinolate are involved in many important processes, such as cell adhesion, hemostasis, the viscoelastic properties of connective tissue, and plant defense mechanisms. The sulfonation of tyrosine residues has been established as a post-translational modification for many secretory and membrane proteins (see MONOMER-12487) and sulfated versions of lipids such as sphingolipids and galactoglycerolipids are found in the brain, peripheral nerves, and reproductive tissues of mammals. In addition, sulfoconjugation is important in the biotransformation of many low molecular weight compounds such as neurotransmitters and hormones, including catecholamines, iodothyronines, and steroids, and in the production of plant secondary metabolites, such as glucosinolates. Another role for sulfonation is the detoxification and removal of drugs and xenobiotics compounds [PMID 9668121]. About This Pathway In the course of sulfonation, inorganic sulfate must be activated prior to being transferred to an acceptor molecule [PMID 13851709]. In many organisms, including plants and mammals, 3'-phosphoadenylyl-sulfate (PAPS) is used as the universal sulfonate donor for all sulfotransferase reactions [PMID 13575436, 6107250]. The activation of inorganic sulfate to form PAPS is achieved by the concerted action of two enzymes. The first step is catalyzed by CPLX0-7428 (also known as ATP-sulfurylase) and involves the reaction of inorganic sulfate with ATP to form adenosine 5'-phosphosulfate (APS) and inorganic pyrophosphate (PPi). This enzyme has an unfavorable equilibrium (Keq ~ 10^-7 M) in the direction of APS formation, and it has been postulated that the reaction is driven by the hydrolysis of PPi by a ubiquitous inorganic pyrophosphatase [PMID 2821345]. In Escherichia coli K12 it was found that the enzymes couples the formation of APS to hydrolysis of GTP [PMID 8117661]. The second step is catalyzed by CPLX0-7428 and involves the reaction of APS with ATP to form PAPS and ADP. It should be mentioned that in plants most of the APS is used for biosynthesis of L-cysteine and L-methionine via the further reduction of APS to sulfide (see sulfate reduction II (assimilatory)). In mammals, however, all of the APS is converted to PAPS and used for sulfonation. In bacteria, fungi, yeast and plants the two enzymes are found as separate polypeptide chains. In mammals the enzymes are physically linked on a single bifunctional protein [PMID 8180221]. For an extensive list of sulfonation reactions using 3'-phosphoadenylyl-sulfate, please look at that compound's page.
